One subsystem of Gut microbiome atlas model msp_0765, a genome-scale metabolic model of unclassified Prevotellaceae (metagenomic species pangenome msp_0765): 12 reactions.
The model file names no subsystems; reactions are grouped by the subsystem or pathway that their identifiers have in BiGG, VMH, KEGG or MetaCyc, so a group may be only a fragment of its pathway.

reaction | equation | compartment | EC | gene rule | PMID
L-Tyrosine:2-oxoglutarate aminotransferase | 2-Oxoglutarate + L-Tyrosine <-> L-Glutamate + p-hydroxyphenylpyruvate | cytosol | 2.6.1.1, 2.6.1.1, 2.6.1.9, 2.6.1.5, 2.6.1.57, 2.6.1.9 | - | -
Chorismate hydroxymutase | Chorismate <-> Isochorismate | cytosol | 5.4.4.2, 5.4.99.6 | - | -
2-succinyl-5-enolpyruvyl-6-hydroxy-3-cyclohexene-1-carboxylate | 2-Oxoglutarate + H+ + Isochorismate -> CO2 + 2-Succinyl-5-enolpyruvyl-6-hydroxy-3-cyclohexene-1-carboxylate | cytosol | 2.2.1.9 | - | -
O-succinylbenzoate-CoA synthase | SHCHC -> H2O + Succinylbenzoate | cytosol | 4.2.1.-, 4.2.1.113 | - | -
O-Succinylbenzoate:CoA ligase (AMP-forming) | ATP + CoA + H+ + Succinylbenzoate -> PPi + AMP + Succinylbenzoyl-CoA | cytosol | 6.2.1.26 | - | -
rxn05024 | H+ + Succinylbenzoyl-CoA -> H2O + 1,4-Dihydroxy-2-naphthoyl-CoA | cytosol | 4.1.3.36 | - | -
Octaprenyl-hydroxybenzoate decarboxylase | H+ + 3-Octaprenyl-4-hydroxybenzoate -> CO2 + 2-Octaprenylphenol | cytosol | 4.1.1.- | - | -
rxn03397 | S-Adenosyl-L-methionine + 2-Octaprenyl-6-methoxy-1,4-benzoquinone -> S-Adenosyl-homocysteine + H+ + 2-Octaprenyl-3-methyl-6-methoxy-1,4-benzoquinone | cytosol | 2.1.1.- | - | -
rxn04673 | 1-4-Dihydroxy-2-naphthoate + Phytyl diphosphate -> CO2 + PPi + H+ + Demethylphylloquinone | cytosol | 2.5.1.- | - | -
rxn04674 | S-Adenosyl-L-methionine + Demethylphylloquinone -> S-Adenosyl-homocysteine + H+ + Vitamin K1 | cytosol | 2.1.1.- | - | -
s-adenosylmethione:2-demethylmenaquinol methyltransferase | S-Adenosyl-L-methionine + H+ + 2dmmq7 -> S-Adenosyl-homocysteine + mql7 | cytosol | 2.1.1.- | - | -
rxn11642 | CO2 + 2-Polyprenylphenol <-> H+ + 4-Hydroxy-3-polyprenylbenzoate | cytosol | 4.1.1.- | - | -

Subsystem: Ubiquinone and other terpenoid-quinone biosynthesis